DUMP biosynthesis in Paenibacillus rigui

Class: Pyrimidine metabolism. Proteins placed by automatic annotation (unreviewed entries).

Sub-pathway: dUMP from dCTP (dUTP route)
Step 2 of 2: dUTP diphosphatase (EC 3.6.1.23). Genes: dut (CF651_19650, A0A229UMW4)
  dUTP + H2O = dUMP + diphosphate + H(+) [RHEA:10248]
